Organism: Caballeronia concitans. Proteins placed by automatic annotation (unreviewed entries).

Sub-pathway: GMP from XMP (L-Gln route)
Step 1 of 1: GMP synthase (glutamine-hydrolyzing) (EC 6.3.5.2). Genes: guaA (AWB72_04811, A0A658R3T4)
  XMP + L-glutamine + ATP + H2O = GMP + L-glutamate + AMP + diphosphate + 2 H(+) [RHEA:11680]

Pathway: GMP biosynthesis (purine metabolism) in Caballeronia concitans.
